AGORA2 Corynebacterium jeddahense JCB: Citric acid cycle
Organism: Corynebacterium jeddahense JCB
17 reactions and 7 genes.

1. aconitase (half-reaction A, Citrate hydro-lyase), EC 4.2.1.3
   Citrate <-> cis-Aconitate + H2O  (cytosol)
   Genes: TY08_RS10690 and unknown gene
   MetaNetX MNXR443

2. aconitase (half-reaction B, Isocitrate hydro-lyase), EC 4.2.1.3
   cis-Aconitate + H2O <-> Isocitrate  (cytosol)
   Genes: unknown gene and TY08_RS10690
   MetaNetX MNXR30609

3. Oxaloacetate synthase, reversible, EC 2.3.3.1, 2.3.3.3, 4.1.3.7
   Citrate + CoA + H+ <-> Acetyl-CoA + H2O + Oxaloacetate  (cytosol)
   Genes: TY08_RS06880
   MetaNetX MNXR1298

4. Malate Dehydrogenase, EC 1.1.1.299, 1.1.1.37
   L-malate + NAD+ <-> H+ + NADH + Oxaloacetate  (cytosol)
   Genes: TY08_RS01295
   Rhea 21435; KEGG R00342; MetaNetX MNXR101439

5. succinate dehyrdogenase, EC 1.3.99.1
   FADH2 + Ubiquinone-8 <-> FAD + Ubiquinol-8  (cytosol)
   Genes: unknown gene and TY08_RS09855
   MetaNetX MNXR84240

6. succinyl-CoA:enzyme N6-(dihydrolipoyl)lysine S-succinyltransferase, irreversible
   dihydrolipoamide + Succinyl-CoA -> S-Succinyldihydrolipoamide + CoA  (cytosol)
   Genes: TY08_RS02855

7. 3-Carboxy-1-hydroxypropyl-ThPP:lipoamide, EC 1.2.4.2
   3-Carboxy-1-hydroxypropyl-ThPP + lipoamide <-> S-Succinyldihydrolipoamide + Thiamine diphosphate  (cytosol)
   Genes: TY08_RS02855
   MetaNetX MNXR79613

8. 2-oxoglutarate dehydrogenase, EC 1.2.4.2
   2-Oxoglutarate + H+ + Thiamine diphosphate -> 3-Carboxy-1-hydroxypropyl-ThPP + CO2  (cytosol)
   Genes: TY08_RS02855
   MetaNetX MNXR70375

9. fumarate reductase, EC 1.3.99.1
   Fumarate + Menaquinol 8 -> Menaquinone 8 + Succinate  (cytosol)
   Genes: TY08_RS09855 and unknown gene
   MetaNetX MNXR26704

10. Malate dehydrogenase (menaquinone 8 as acceptor), EC 1.1.5.4
   L-malate + Menaquinone 8 -> Menaquinol 8 + Oxaloacetate  (cytosol)
   Genes: TY08_RS09845
   MetaNetX MNXR26688

11. succinate dehydrogenase, EC 1.3.5.2
   FAD + Succinate <-> FADH2 + Fumarate  (cytosol)
   Genes: unknown gene and TY08_RS09855 and unknown gene
   MetaNetX MNXR82874

12. fumarate reductase, EC 1.3.99.1
   2-Demethylmenaquinol 8 + Fumarate -> 2-Demethylmenaquinone 8 + Succinate  (cytosol)
   Genes: unknown gene and TY08_RS09855
   MetaNetX MNXR69006

13. succinate dehydrogenase (irreversible), EC 1.3.5.2
   Ubiquinone-8 + Succinate -> Fumarate + Ubiquinol-8  (cytosol)
   Genes: unknown gene and TY08_RS09855
   MetaNetX MNXR69008

14. fumarate reductase, EC 1.3.99.1
   Fumarate + Ubiquinol-8 -> Ubiquinone-8 + Succinate  (cytosol)

15. Fumarase, EC 4.2.1.2
   Fumarate + H2O <-> L-malate  (cytosol)
   Genes: TY08_RS04795
   Rhea 12463; KEGG R01082; MetaNetX MNXR99705

16. (S)-Malate:FAD oxidoreductase, irreversible
   FAD + L-malate -> FADH2 + Oxaloacetate  (cytosol)
   Genes: TY08_RS09845

17. Malate dehydrogenase (ubiquinone 8 as acceptor), EC 1.1.5.4
   L-malate + Ubiquinone-8 -> Oxaloacetate + Ubiquinol-8  (cytosol)
   Genes: TY08_RS09845
   MetaNetX MNXR69427

Genes: TY08_RS02855, TY08_RS10690, TY08_RS09855, TY08_RS04795, TY08_RS09845, TY08_RS01295, TY08_RS06880